Organism: Pisum sativum
Source: MapMan bin assignment (PLAZA 5.0)

Hydroxymethyltransferase (4):
Psat5g135760, Psat1g222040, Psat7g075080, Psat5g100000

MapMan bin: Amino acid metabolism > biosynthesis > serine family > glycine
Identifier: 4.1.4.3
Parent bin: Amino acid metabolism > biosynthesis > serine family
Child terms with annotated genes: Amino acid metabolism > biosynthesis > serine family > glycine > serine hydroxymethyltransferase (SHM) (4)
